N-acetylmuramate degradation in Eisenbergiella massiliensis

Class: Amino-sugar metabolism. Proteins placed by automatic annotation (unreviewed entries).

Member: N-acetylmuramic acid 6-phosphate etherase (EC 4.2.1.126). Genes: murQ (DXC51_04935, A0A3E3IBS3)
  N-acetyl-D-muramate 6-phosphate + H2O = N-acetyl-D-glucosamine 6-phosphate + (R)-lactate [RHEA:26410]
